Pathway: Citrate cycle (TCA cycle) - Actinoplanes sichuanensis
KEGG pathway asic00020
Organism: Actinoplanes sichuanensis (Prokaryotes > Bacteria > Actinomycetota > Actinoplanes)
Derived from the reference map by orthology, which does not show that the pathway is active here.
Class: Metabolism > Carbohydrate metabolism

[Citrate cycle (TCA cycle, Krebs cycle) (module M00009, complete in this genome)]
(1) Acetyl-CoA + Oxaloacetate <=> Citrate. Citrate + CoA <=> Acetyl-CoA + H2O + Oxaloacetate (R00351, EC 2.3.3.1). Catalysed by citrate synthase: Q0Z83_004920, Q0Z83_016280, Q0Z83_040590, Q0Z83_057690, Q0Z83_057700, Q0Z83_084270.
(2) Citrate <=> Isocitrate. Citrate <=> cis-Aconitate + H2O (R01325, EC 4.2.1.3). Catalysed by aconitate hydratase: acnA (Q0Z83_070470). Then: Isocitrate <=> cis-Aconitate + H2O (R01900, EC 4.2.1.3). Catalysed by aconitate hydratase: acnA. Alternatively: Citrate <=> Isocitrate (R01324, EC 4.2.1.3). Catalysed by aconitate hydratase: acnA.
(3) Isocitrate => 2-Oxoglutarate. Isocitrate + NADP+ <=> Oxalosuccinate + NADPH + H+ (R01899, EC 1.1.1.42). Catalysed by isocitrate dehydrogenase: Q0Z83_080740. Then: Oxalosuccinate <=> 2-Oxoglutarate + CO2 (R00268, EC 1.1.1.42). Catalysed by isocitrate dehydrogenase: Q0Z83_080740. Alternatively: Isocitrate + NADP+ <=> 2-Oxoglutarate + CO2 + NADPH + H+ (R00267, EC 1.1.1.42). Catalysed by isocitrate dehydrogenase: Q0Z83_080740.
(4) 2-Oxoglutarate + Enzyme N6-(lipoyl)lysine => [Dihydrolipoyllysine-residue succinyltransferase] S-succinyldihydrolipoyllysine. 2-Oxoglutarate + Thiamin diphosphate <=> 3-Carboxy-1-hydroxypropyl-ThPP + CO2 (R00621, EC 1.2.4.2). Catalysed by multifunctional 2-oxoglutarate metabolism enzyme: Q0Z83_097200. Then: 3-Carboxy-1-hydroxypropyl-ThPP + Enzyme N6-(lipoyl)lysine <=> [Dihydrolipoyllysine-residue succinyltransferase] S-succinyldihydrolipoyllysine + Thiamin diphosphate (R03316, EC 1.2.4.2). Catalysed by multifunctional 2-oxoglutarate metabolism enzyme: Q0Z83_097200. Alternatively: 2-Oxoglutarate + Enzyme N6-(lipoyl)lysine <=> [Dihydrolipoyllysine-residue succinyltransferase] S-succinyldihydrolipoyllysine + CO2 (R01700, EC 1.2.4.2). Catalysed by multifunctional 2-oxoglutarate metabolism enzyme: Q0Z83_097200.
(5) [Dihydrolipoyllysine-residue succinyltransferase] S-succinyldihydrolipoyllysine <=> Succinyl-CoA + Enzyme N6-(dihydrolipoyl)lysine. Succinyl-CoA + Enzyme N6-(dihydrolipoyl)lysine <=> CoA + [Dihydrolipoyllysine-residue succinyltransferase] S-succinyldihydrolipoyllysine (R02570, EC 2.3.1.61). Catalysed by multifunctional 2-oxoglutarate metabolism enzyme: Q0Z83_097200.
(6) Enzyme N6-(dihydrolipoyl)lysine <=> Enzyme N6-(lipoyl)lysine. Enzyme N6-(dihydrolipoyl)lysine + NAD+ <=> Enzyme N6-(lipoyl)lysine + NADH + H+ (R07618, EC 1.8.1.4). Catalysed by dihydrolipoyl dehydrogenase: lpdA (Q0Z83_073510).
- Alternative to steps 4-5: 2-Oxoglutarate <=> Succinyl-CoA. 2 Reduced ferredoxin + Succinyl-CoA + CO2 + 2 H+ <=> 2 Oxidized ferredoxin + 2-Oxoglutarate + CoA (R01197, EC 1.2.7.11, 1.2.7.3). Catalysed by 2-oxoglutarate/2-oxoacid ferredoxin oxidoreductase subunit alpha: Q0Z83_094150; 2-oxoglutarate/2-oxoacid ferredoxin oxidoreductase subunit beta: Q0Z83_094140.
(7) Succinyl-CoA <=> Succinate. ATP + Succinate + CoA <=> ADP + Orthophosphate + Succinyl-CoA (R00405, EC 6.2.1.5). Catalysed by succinyl-CoA synthetase alpha subunit: sucD_1 (Q0Z83_017720), sucD_2 (Q0Z83_080820); succinyl-CoA synthetase beta subunit: sucC_1 (Q0Z83_017730), sucC_2 (Q0Z83_080830).
(8) Succinate <=> Fumarate. Quinone + Succinate <=> Hydroquinone + Fumarate (R02164, EC 1.3.5.1). Catalysed by succinate dehydrogenase flavoprotein subunit: Q0Z83_096110, Q0Z83_072480; succinate dehydrogenase iron-sulfur subunit: Q0Z83_096100, Q0Z83_072490; succinate dehydrogenase cytochrome b subunit: Q0Z83_072470.
(9) Fumarate <=> (S)-Malate. (S)-Malate <=> Fumarate + H2O (R01082, EC 4.2.1.2). Catalysed by fumarate hydratase, class I: Q0Z83_092250; fumarate hydratase, class II: Q0Z83_092280.
(10) (S)-Malate <=> Oxaloacetate. (S)-Malate + NAD+ <=> Oxaloacetate + NADH + H+ (R00342, EC 1.1.1.37). Catalysed by malate dehydrogenase: mdh (Q0Z83_080770).

[Pyruvate oxidation, pyruvate => acetyl-CoA (module M00307, complete in this genome)]
(1) Pyruvate + Thiamin diphosphate => 2-(alpha-Hydroxyethyl)thiamine diphosphate. Pyruvate + Thiamin diphosphate <=> 2-(alpha-Hydroxyethyl)thiamine diphosphate + CO2 (R00014, EC 1.2.4.1). Catalysed by pyruvate dehydrogenase E1 component: Q0Z83_055410, aceE (Q0Z83_074490).
(2) 2-(alpha-Hydroxyethyl)thiamine diphosphate + Enzyme N6-(lipoyl)lysine <=> [Dihydrolipoyllysine-residue acetyltransferase] S-acetyldihydrolipoyllysine + Thiamin diphosphate (R03270, EC 1.2.4.1). Catalysed by pyruvate dehydrogenase E1 component: Q0Z83_055410, aceE.
(3) [Dihydrolipoyllysine-residue acetyltransferase] S-acetyldihydrolipoyllysine <=> Acetyl-CoA + Enzyme N6-(dihydrolipoyl)lysine. Acetyl-CoA + Enzyme N6-(dihydrolipoyl)lysine <=> CoA + [Dihydrolipoyllysine-residue acetyltransferase] S-acetyldihydrolipoyllysine (R02569, EC 2.3.1.12). Catalysed by pyruvate dehydrogenase E2 component (dihydrolipoyllysine-residue acetyltransferase): sucB (Q0Z83_073520).
- Alternative to steps 1-3: Pyruvate => Acetyl-CoA. Pyruvate + CoA + NAD+ <=> Acetyl-CoA + CO2 + NADH + H+ (R00209, EC 1.2.1.104). Catalysed by pyruvate dehydrogenase E1 component: Q0Z83_055410, aceE; dihydrolipoyl dehydrogenase: lpdA; pyruvate dehydrogenase E2 component (dihydrolipoyllysine-residue acetyltransferase): sucB. Alternatively: 2 Reduced ferredoxin + Acetyl-CoA + CO2 + 2 H+ <=> 2 Oxidized ferredoxin + Pyruvate + CoA (R01196, EC 1.2.7.11). Catalysed by 2-oxoglutarate/2-oxoacid ferredoxin oxidoreductase subunit alpha: Q0Z83_094150; 2-oxoglutarate/2-oxoacid ferredoxin oxidoreductase subunit beta: Q0Z83_094140.
(4) Enzyme N6-(dihydrolipoyl)lysine <=> Enzyme N6-(lipoyl)lysine. Reaction R07618 (lpdA), as in step 6 of module M00009.

[Further reactions]
- Oxaloacetate => Phosphoenolpyruvate. GTP + Oxaloacetate <=> GDP + Phosphoenolpyruvate + CO2 (R00431, EC 4.1.1.32). Catalysed by phosphoenolpyruvate carboxykinase (GTP): Q0Z83_095550.
- Oxaloacetate => Phosphoenolpyruvate. ITP + Oxaloacetate <=> IDP + Phosphoenolpyruvate + CO2 (R00726, EC 4.1.1.32). Catalysed by phosphoenolpyruvate carboxykinase (GTP): Q0Z83_095550.

[Modules complete in this genome]
- Citrate cycle, first carbon oxidation, oxaloacetate => 2-oxoglutarate (M00010)
- Citrate cycle, second carbon oxidation, 2-oxoglutarate => oxaloacetate (M00011)
- Gluconeogenesis, oxaloacetate => fructose-6P (M00003)
- Citrate cycle (TCA cycle, Krebs cycle) (M00009)
- Pyruvate oxidation, pyruvate => acetyl-CoA (M00307)
